DUMP biosynthesis in Rhynchosporium graminicola

Class: Pyrimidine metabolism. Proteins placed by automatic annotation (unreviewed entries).

Sub-pathway: dUMP from dCTP (dUTP route)
Step 2 of 2: dUTP diphosphatase (EC 3.6.1.23). Genes: RCO7_06591 (A0A1E1KDB6)
  dUTP + H2O = dUMP + diphosphate + H(+) [RHEA:10248]
